Organism: Methanothrix harundinacea 6Ac. Proteins placed by automatic annotation (unreviewed entries).

Sub-pathway: AMP from ADP
Step 1 of 1: adenylate kinase (EC 2.7.4.3). Genes: adk (Mhar_0279, G7WLS4)
  AMP + ATP = 2 ADP [RHEA:12973]

Pathway: AMP biosynthesis via salvage pathway (purine metabolism) in Methanothrix harundinacea 6Ac.
